EMBL GEMs Aneurinibacillus terranovensis DSM 18919: Fatty acid synthesis
Organism: Aneurinibacillus terranovensis DSM 18919
4 reactions and 2 genes.
The model file names no subsystems; reactions are grouped by the subsystem or pathway that their identifiers have in BiGG, VMH, KEGG or MetaCyc, so a group may be only a fragment of its pathway.

1. Fatty acid biosynthesis (n-C20:0)
   3 H+ + Malonyl-[acyl-carrier protein] + 2 NADPH + Octadecanoyl-ACP (n-C18:0ACP) → Acyl carrier protein + CO2 + H2O + 2 NADP+ + Eicosanoyl-ACP (n-C20:0)  (cytosol)

2. B-ketoacyl synthetase (octadecanoate), EC 2.3.1.41
   Acetyl-CoA + 23 H+ + 8 Malonyl-CoA + 16 NADPH → 8 CO2 + 9 CoA + 7 H2O + 16 NADP+ + Octadecanoate (n-C18:0)  (cytosol)
   Genes: WP_027414560.1 and WP_027414564.1

3. B-ketoacyl synthetase (n-C18:1)
   Acetyl-CoA + 22 H+ + 8 Malonyl-CoA + 15 NADPH → 8 CO2 + 9 CoA + 7 H2O + 15 NADP+ + Octadecenoate (n-C18:1)  (cytosol)
   Genes: WP_027414560.1 and WP_027414564.1

4. B-ketoacyl synthetase (n-C16:1)
   Acetyl-CoA + 19 H+ + 7 Malonyl-CoA + 13 NADPH → 7 CO2 + 8 CoA + 6 H2O + Hexadecenoate (n-C16:1) + 13 NADP+  (cytosol)
   Genes: WP_027414560.1 and WP_027414564.1